MapMan bin: Protein modification > methylation > protein-S-isoprenylcysteine O-carboxy-methyltransferase
Species: Populus trichocarpa
Database: MapMan bin assignment (PLAZA 5.0)
Identifier: 18.10.4
Parent bin: Protein modification > methylation

Genes assigned to this bin (2):
- LOC7477153 (protein-S-isoprenylcysteine O-methyltransferase A)
- LOC7456294 (protein-S-isoprenylcysteine O-methyltransferase A)
